Protein homeostasis > ubiquitin-proteasome system > membrane-associated protein degradation > ER-associated protein degradation (ERAD) > HRD1 E3 ubiquitin ligase complex > associated plant-specific component PAWH
Trochodendron aralioides, MapMan bin assignment (PLAZA 5.0)

Identifier: 19.2.4.2.1.6
Parent bin: Protein homeostasis > ubiquitin-proteasome system > membrane-associated protein degradation > ER-associated protein degradation (ERAD) > HRD1 E3 ubiquitin ligase complex

Genes assigned to this bin (4):
TAR374G0316 TAR375G0521 TAR629G1293 TAR636G0763
